Organism: Chenopodium quinoa
Source: MapMan bin assignment (PLAZA 5.0)

Genes assigned to this bin (5):
LOC110725606 LOC110736811 AUR62005242 AUR62011165 LOC110698614

MapMan bin: RNA biosynthesis > transcriptional regulation > transcriptional repression > transcriptional co-repressor (TPL/TPR)
Identifier: 15.5.51.1
Parent bin: RNA biosynthesis > transcriptional regulation > transcriptional repression
